1,6-anhydro-N-acetylmuramate degradation in Shimia gijangensis

Class: Amino-sugar metabolism. Proteins placed by automatic annotation (unreviewed entries).

Member: anhydro-N-acetylmuramic acid kinase (EC 2.7.1.170). Genes: anmK (SAMN05444000_103113, A0A1M6E5F4)
  1,6-anhydro-N-acetyl-beta-muramate + ATP + H2O = N-acetyl-D-muramate 6-phosphate + ADP + H(+) [RHEA:24952]
